L-proline biosynthesis III

Organism: Oryza punctata
Source: OpunctataCyc enzyme list, placed on PMN pathways by enzyme name (computationally predicted pathway/genome database)

Steps:
1. L-glutamate + ATP => γ-L-glutamyl 5-phosphate + ADP (EC 2.7.2.11; GLUTKIN-RXN)
   enzyme: glutamate 5-kinase, encoded by OPUNC01G36080, OPUNC05G16550
2. γ-L-glutamyl 5-phosphate + NADPH + H+ => L-glutamate 5-semialdehyde + phosphate + NADP+ (EC 1.2.1.41; GLUTSEMIALDEHYDROG-RXN)
   enzyme: glutamate-5-semialdehyde dehydrogenase, encoded by OPUNC01G36080, OPUNC05G16550
3. L-ornithine + 2-oxoglutarate => L-glutamate + L-glutamate 5-semialdehyde (EC 2.6.1.13; ORNITHINE-GLU-AMINOTRANSFERASE-RXN)
   enzyme: ornithine aminotransferase, encoded by OPUNC03G24940
4. L-glutamate 5-semialdehyde <=> H+ + H2O + (S)-1-pyrroline-5-carboxylate (SPONTPRO-RXN; spontaneous)
   follows step 2
5. (S)-1-pyrroline-5-carboxylate + NAD(P)H + 2 H+ => L-proline + NAD(P)+ (EC 1.5.1.2; PYRROLINECARBREDUCT-RXN)
   enzyme: pyrroline-5-carboxylate reductase, encoded by OPUNC01G42800

Genes (4): OPUNC01G36080, OPUNC05G16550, OPUNC03G24940, OPUNC01G42800

Identifier: PWY-3341
Pathway class: L-proline Biosynthesis
Evidence in the reference record: experimental
References: PMID 8022935, 1384052, 9576796, 8103048, 15032841, 12602867, 14742440

Summary (from the reference record of this pathway):
In addition to be a major constituent of proteins, proline also acts as an osmotic protectant in bacteria, plants and animals that are under osmotic stress. In Arabidopsis, proline can account for up to 20% of the free amino acid pool after salt stress[PMID 8022935]. There are two alternative routes in proline biosynthesis in higher plants: the ornithine and the glutamate pathways. It is also known that, as in plants, both ornithine and glutamate are precursors of proline biosynthesis in microorganisms and mammals. The plant glutamate pathway differs from that in bacteria and human. In bacteria and human, the conversion of glutamate to glutamate-5-semialdehyde (GSA) is catalyzed by two enzymes via two consecutive reactions, whereas, in higher plants the conversion is catalyzed by a bi-functional enzyme in a single reaction[PMID 1384052]. Many research activities have been devoted to understand the relative contributions of the two alternative pathways to the increased proline accumulations under stress. Measurement of free proline content and gene expression and enzyme activity levels from salt-stress treated plants[PMID 9576796] showed that in young Arabidopsis plants, both the ornithine and the glutamate pathways contribute to the increase of proline level during osmotic stress, whereas, in adult plants, only the glutamate pathway plays an important role in proline accumulation. The decreased ornithine aminotransferase (OAT) and increased pyrroline-5-carboxylate synthetase (P5CS) transcripts level in salt-stressed month bean plants suggested that the glutamate pathway is the major contributor in proline accumulation upon osmotic stress[PMID 8103048]. The same study also found that the glutamate pathway is upregulated under nitrogen limitation, whereas, the ornithine pathway is prominent under high nitrogen input. Studies of transcripts level of P5CS and OAT and their correlations with the free proline content in Medicago, however, suggested that both the ornithine and the glutamate pathways contribute to the osmotic stress-induced proline accumulation[PMID 15032841]. Abscisic acid (ABA) and salt stress stimulate proline biosynthesis in plants[PMID 12602867]. On the other hand, phospholipase D (PLD) was shown a negative regulator of proline biosynthesis in Arabidopsis thaliana[PMID 14742440]. The first reaction catalyzed by P5CS is the rate-limiting step. P5CS is primarily regulated at the transcriptional level[PMID 9351242].
